Succinyl-CoA degradation in Melospiza melodia

Class: Ketone metabolism. Proteins placed by automatic annotation (unreviewed entries).

Sub-pathway: acetoacetyl-CoA from succinyl-CoA
Step 1 of 1: 3-oxoacid CoA-transferase (EC 2.8.3.5). Genes: Oxct1 (MELMEL_R14041, A0A7K4PMM8)
  a 3-oxo acid + succinyl-CoA = a 3-oxoacyl-CoA + succinate [RHEA:24564]
  acetoacetate + succinyl-CoA = acetoacetyl-CoA + succinate [RHEA:25480]
